Pathway: Polyketide sugar unit biosynthesis - Cronobacter dublinensis
KEGG pathway cdm00523
Organism: Cronobacter dublinensis (Prokaryotes > Bacteria > Enterobacteria > Cronobacter)
The steps and any description are KEGG's general ones. This genome's genes are matched to them by orthology.
Class: Metabolism > Metabolism of terpenoids and polyketides

## dTDP-L-Rha biosynthesis, Glc-1P => dTDP-L-Rha (module M00793, partly present)
1. D-Glucose 1-phosphate => dTDP-glucose. dTTP + D-Glucose 1-phosphate <=> Diphosphate + dTDP-glucose (R02328, EC 2.7.7.24). Catalysed by glucose-1-phosphate thymidylyltransferase: AFK67_13175, AFK67_01265.
2. dTDP-glucose => dTDP-4-oxo-6-deoxy-D-glucose. dTDP-glucose <=> dTDP-4-oxo-6-deoxy-D-glucose + H2O (R06513, EC 4.2.1.46). Catalysed by dTDP-glucose 4,6-dehydratase: AFK67_13180, AFK67_01260.
3. dTDP-4-oxo-6-deoxy-D-glucose => dTDP-4-dehydro-beta-L-rhamnose. Reaction R06514. No gene is listed for this step.
4. dTDP-4-dehydro-beta-L-rhamnose => dTDP-L-rhamnose. Reaction R02777. No gene is listed for this step.

## Compounds on the reference map, across all species
D-Glucose 1-phosphate; dTDP-4-dehydro-beta-L-rhamnose; dTDP-glucose; dTDP-6-deoxy-beta-L-talose; dTDP-L-rhamnose; dTDP-4-amino-4,6-dideoxy-D-glucose; dTDP-D-glucuronate; dTDP-3,4-dioxo-2,6-dideoxy-D-glucose; dTDP-D-fucose; dTDP-4-dimethylamino-4,6-dideoxy-5-C-methyl-D-allose; dTDP-4-oxo-5-C-methyl-L-rhamnose; dTDP-4-amino-4,6-dideoxy-5-C-methyl-D-allose; dTDP-4-oxo-6-deoxy-D-glucose; dTDP-3-oxo-6-deoxy-D-glucose; dTDP-3-oxo-4,6-dideoxy-D-glucose; dTDP-3-amino-3,4,6-trideoxy-D-glucose; dTDP-D-desosamine; dTDP-6-deoxy-D-allose; dTDP-3-methyl-4-oxo-2,6-dideoxy-L-allose; dTDP-L-mycarose; Maltol; dTDP-L-megosamine; dTDP-L-olivose; dTDP-L-oleandrose; dTDP-4-oxo-2,6-dideoxy-D-glucose; dTDP-3-amino-3,6-dideoxy-D-glucose; dTDP-4-oxo-6-deoxy-D-allose; dTDP-4-oxo-2,6-dideoxy-L-mannose; dTDP-4-oxo-2,6-dideoxy-D-allose; dTDP-D-mycaminose; dTDP-3-amino-2,3,6-trideoxy-4-keto-D-glucose; dTDP-5-dimethyl-L-lyxose; dTDP-3-oxo-2,6-dideoxy-D-glucose; dTDP-2,6-dideoxy-D-kanosamine; dTDP-D-angolosamine; dTDP-4-oxo-2,3,6-trideoxy-D-glucose; dTDP-4-amino-2,3,4,6-tetradeoxy-D-glucose; dTDP-D-forosamine; dTDP-3-methyl-4-oxo-2,6-dideoxy-D-glucose; dTDP-3-amino-3,6-dideoxy-alpha-D-galactopyranose; dTDP-3-dimethylamino-3,6-dideoxy-alpha-D-galactopyranose; dTDP-3-dehydro-6-deoxy-alpha-D-galactopyranose; dTDP-3-acetamido-3,6-dideoxy-alpha-D-galactopyranose; dTDP-alpha-D-fucofuranose; dTDP-3-O-methyl-4-oxo-2,6-dideoxy-L-mannose; dTDP-3-N,N-dimethylamino-2,3,6-trideoxy-4-keto-D-glucose; dTDP-3-N,N-dimethylamino-4-oxo-2,3,6-trideoxy-L-allose; dTDP-4-hydroxyamino-4,6-dideoxy-alpha-D-glucose; dTDP-4-deoxy-4-thio-alpha-D-digitoxose; dTDP-3-O-methyl-beta-L-rhamnose; dTDP-4-oxo-alpha-D-xylose; dTDP-4-oxo-2-deoxy-alpha-D-pentos-2-ene; dTDP-4-oxo-2-deoxy-beta-L-xylose; dTDP-4-amino-2,4-dideoxy-beta-L-xylose; dTDP-4-methylamino-2,4-dideoxy-beta-L-xylose; dTDP-4-ethylamino-3-O-methyl-2,4-dideoxy-L-threo-pentopyranose; dTDP-3-methyl-4-oxo-alpha-D-ribopyranose; dTDP-madurosamine

## Related pathways
* Novobiocin biosynthesis; Amino sugar and nucleotide sugar metabolism; Streptomycin biosynthesis
